CTP biosynthesis via de novo pathway in Pseudohaliea rubra DSM 19751

Class: Pyrimidine metabolism. Proteins placed by automatic annotation (unreviewed entries).

Sub-pathway: UDP from UMP (UMPK route)
Step 1 of 1: UMP kinase (EC 2.7.4.22). Genes: pyrH (HRUBRA_00820, A0A095XXM2)
  UMP + ATP = UDP + ADP [RHEA:24400]

Sub-pathway: CTP from UDP
Step 2 of 2: CTP synthase (glutamine hydrolyzing) (EC 6.3.4.2). Genes: pyrG (HRUBRA_00235, A0A095VVH9)
  UTP + L-glutamine + ATP + H2O = CTP + L-glutamate + ADP + phosphate + 2 H(+) [RHEA:26426]
  UTP + NH4(+) + ATP = CTP + ADP + phosphate + 2 H(+) [RHEA:16597]
  L-glutamine + H2O = L-glutamate + NH4(+) [RHEA:15889]
